Type X secretion system in Cyclobacterium marinum DSM 745

Genome GCF_000222485.1 (Bacteroidota); 2 of 6 orthologous groups present.

- ChiX, Type X secretion system peptidoglycan hydrolase component ChiX (COG6078): CYCMA_RS23485 (WP_014022718.1, 260 aa)
- ZliS, Type X secretion system component, combines lysozyme-like N-acetylmuramidase GH108 and peptidoglycan hydrolase domains (COG3926): CYCMA_RS25260 (WP_157466607.1, 201 aa)
Not found in this genome: ChiW (COG6077), ChiY (COG6079), ChiZ (COG6080), LydA (COG6081)
